[Mycobacterium] wendilense Mu0050
=================================

Carbohydrate-active enzymes of this genome, by CAZy family (locus or protein name [GenBank protein]).
Taxonomy ID: 3064284
Lineage: cellular organisms; Bacteria; Bacillati; Actinomycetota; Actinomycetes; Mycobacteriales; Mycobacteriaceae; Mycolicibacter; [Mycobacterium] wendilense
Glycoside Hydrolases (GH) in 32 proteins; GlycosylTransferases (GT) in 39 proteins; Carbohydrate Esterases (CE) in 16 proteins; Carbohydrate-Binding Modules (CBM) in 5 proteins

GH3
  MU0050_004217 [CAJ1586338.1]
  MU0050_002648 (fragment) [CAJ1583491.1]
GH6
  MU0050_004779 [CAJ1587404.1]
GH13
  MU0050_001266 [CAJ1580909.1]
  MU0050_004518 (TreS) [CAJ1586914.1]
  MU0050_001378 [CAJ1581113.1]
  MU0050_002470 (TreY) [CAJ1583169.1]
  MU0050_002228 [CAJ1582679.1]
GH15
  MU0050_001658 [CAJ1581675.1]
GH16
  MU0050_002568 [CAJ1583350.1]
  MU0050_003249 [CAJ1584555.1]
GH57
  MU0050_003030 [CAJ1584163.1]
GH63
  MU0050_004914 [CAJ1587645.1]
GH65
  MU0050_004391 [CAJ1586660.1]
GH76
  MU0050_004000 [CAJ1585941.1]
GH77
  MU0050_002169 (MalQ) [CAJ1582567.1]
GH178
  MU0050_002383 [CAJ1582995.1]
GH183
  MU0050_001856 [CAJ1582026.1]
  MU0050_004611 [CAJ1587095.1]
  MU0050_004384 [CAJ1586646.1]
  MU0050_000239 [CAJ1578905.1]
GHnc
  MU0050_001613 [CAJ1581588.1]
  MU0050_004864 [CAJ1587556.1]
  MU0050_000967 [CAJ1580288.1]
  MU0050_001189 [CAJ1580731.1]
  MU0050_000750 [CAJ1579912.1]
  MU0050_003189 [CAJ1584445.1]
  MU0050_002245 [CAJ1582713.1]
GT1
  MU0050_004650 [CAJ1587168.1]
  MU0050_002821 [CAJ1583793.1]
  MU0050_002799 [CAJ1583756.1]
  MU0050_004644 [CAJ1587156.1]
  MU0050_004641 [CAJ1587150.1]
GT2
  MU0050_000154 [CAJ1578670.1]
  MU0050_003413 [CAJ1584861.1]
  MU0050_000122 [CAJ1578573.1]
  MU0050_002567 [CAJ1583348.1]
  MU0050_002394 [CAJ1583018.1]
  MU0050_002570 [CAJ1583354.1]
  MU0050_003645 (MftF) [CAJ1585309.1]
  MU0050_003622 [CAJ1585273.1]
  MU0050_002571 [CAJ1583356.1]
GT4
  MU0050_004225 [CAJ1586353.1]
  MU0050_002381 [CAJ1582992.1]
  MU0050_003031 [CAJ1584165.1]
  MU0050_003756 [CAJ1585508.1]
  MU0050_002710 [CAJ1583605.1]
  MU0050_001953 [CAJ1582198.1]
  MU0050_003828 (MshA) [CAJ1585637.1]
  MU0050_001176 (GlgA) [CAJ1580705.1]
GT20
  MU0050_000508 [CAJ1579438.1]
GT28
  MU0050_001981 (MurG) [CAJ1582245.1]
GT35
  MU0050_001379 (GlgP) [CAJ1581115.1]
GT39
  MU0050_000938 [CAJ1580245.1]
GT51
  MU0050_000289 (Pona2) [CAJ1579003.1]
  MU0050_001824 (Pona2) [CAJ1581962.1]
  MU0050_004903 [CAJ1587627.1]
GT53
  MU0050_000144 [CAJ1578639.1]
  MU0050_000143 [CAJ1578636.1]
  MU0050_000142 [CAJ1578633.1]
GT81
  MU0050_001172 [CAJ1580697.1]
GT85
  MU0050_000145 [CAJ1578642.1]
GT87
  MU0050_001125 (fragment) [CAJ1580602.1]
  MU0050_001960 [CAJ1582210.1]
GT89
  MU0050_000125 (ZomB) [CAJ1578582.1]
GT119
  MU0050_001980 (FtsW) [CAJ1582244.1]
  MU0050_000023 [CAJ1578320.1]
CE1
  MU0050_001836 [CAJ1581986.1]
  MU0050_004418 [CAJ1586714.1]
  MU0050_004431 [CAJ1586740.1]
  MU0050_000126 [CAJ1578585.1]
  MU0050_000127 [CAJ1578588.1]
  MU0050_000128 [CAJ1578591.1]
CE5
  MU0050_002287 [CAJ1582801.1]
  MU0050_004876 [CAJ1587580.1]
  MU0050_003574 [CAJ1585180.1]
  MU0050_003575 [CAJ1585182.1]
  MU0050_002333 [CAJ1582895.1]
  MU0050_003265 [CAJ1584583.1]
  MU0050_003576 [CAJ1585184.1]
CE14
  MU0050_001143 (MshB) [CAJ1580638.1]
  MU0050_001037 (McA) [CAJ1580426.1]
CEnc
  MU0050_004783 [CAJ1587412.1]
CBM48+GH13
  MU0050_004380 (GlgX) [CAJ1586638.1]
  MU0050_002471 (TreZ) [CAJ1583171.1]
  MU0050_002469 (GlgX) [CAJ1583167.1]
  MU0050_001377 (GlgB) [CAJ1581111.1]
CBM50
  MU0050_002176 [CAJ1582575.1]